UMP biosynthesis via salvage pathway in Geococcyx californianus

Class: Pyrimidine metabolism. Proteins placed by automatic annotation (unreviewed entries).

Sub-pathway: UMP from uridine
Step 1 of 1: uridine/cytidine kinase (EC 2.7.1.48). Genes: Uckl1_0 (GEOCAL_R07190, A0A7K4J5I6), Uck1 (GEOCAL_R07339, A0A7K4JTV1)
  uridine + ATP = UMP + ADP + H(+) [RHEA:16825]
  cytidine + ATP = CMP + ADP + H(+) [RHEA:24674]
Step 1 of 1: uridine/cytidine kinase (EC 2.7.1.48). Genes: Uck2 (GEOCAL_R12725, A0A7K4IYI9)
  cytidine + ATP = CMP + ADP + H(+) [RHEA:24674]
  uridine + ATP = UMP + ADP + H(+) [RHEA:16825]

Sub-pathway: uracil from uridine (phosphorylase route)
Step 1 of 1: uridine phosphorylase (EC 2.4.2.3); pyrimidine-nucleoside phosphorylase (EC 2.4.2.2). Genes: Upp2 (GEOCAL_R05877, A0A7K4J555), Upp1 (GEOCAL_R00126, A0A7K4J7U0)
  uridine + phosphate = alpha-D-ribose 1-phosphate + uracil [RHEA:24388]
